L-isoleucine biosynthesis in Candidatus Protofrankia datiscae

Class: Amino-acid biosynthesis. Proteins placed by automatic annotation (unreviewed entries).

Sub-pathway: 2-oxobutanoate from pyruvate
Step 1 of 3: (R)-citramalate synthase (EC 2.3.3.21). Genes: FsymDg_3741 (F8AVN8)
  pyruvate + acetyl-CoA + H2O = (3R)-citramalate + CoA + H(+) [RHEA:19045]

Sub-pathway: L-isoleucine from 2-oxobutanoate
Step 1 of 4: acetolactate synthase (EC 2.2.1.6). Genes: FsymDg_3761 (F8B516), FsymDg_3762 (F8B517)
  2 pyruvate + H(+) = (2S)-2-acetolactate + CO2 [RHEA:25249]
Step 2 of 4: ketol-acid reductoisomerase (NADP(+)) (EC 1.1.1.86); ketol-acid reductoisomerase [NAD(P)(+)] (EC 1.1.1.383). Genes: ilvC (FsymDg_3760, F8B515)
  (2R)-2,3-dihydroxy-3-methylbutanoate + NADP(+) = (2S)-2-acetolactate + NADPH + H(+) [RHEA:22068]
  (2R,3R)-2,3-dihydroxy-3-methylpentanoate + NADP(+) = (S)-2-ethyl-2-hydroxy-3-oxobutanoate + NADPH + H(+) [RHEA:13493]
Step 3 of 4: dihydroxy-acid dehydratase (EC 4.2.1.9). Genes: ilvD (FsymDg_4505, F8AX45)
  (2R,3R)-2,3-dihydroxy-3-methylpentanoate = (S)-3-methyl-2-oxopentanoate + H2O [RHEA:27694]
  (2R)-2,3-dihydroxy-3-methylbutanoate = 3-methyl-2-oxobutanoate + H2O [RHEA:24809]
Step 4 of 4: branched-chain-amino-acid transaminase (EC 2.6.1.42). Genes: ilvE (FsymDg_3753, F8B508)
  L-leucine + 2-oxoglutarate = 4-methyl-2-oxopentanoate + L-glutamate [RHEA:18321]
  L-valine + 2-oxoglutarate = 3-methyl-2-oxobutanoate + L-glutamate [RHEA:24813]
  L-isoleucine + 2-oxoglutarate = (S)-3-methyl-2-oxopentanoate + L-glutamate [RHEA:24801]
